L-threonine degradation via oxydo-reductase pathway in Tabrizicola oligotrophica

Class: Amino-acid degradation. Proteins placed by automatic annotation (unreviewed entries).

Sub-pathway: glycine from L-threonine
Step 2 of 2: glycine C-acetyltransferase (EC 2.3.1.29). Genes: kbl (G4Z14_13245, A0A6M0QV05)
  glycine + acetyl-CoA = (2S)-2-amino-3-oxobutanoate + CoA [RHEA:20736]
